D-alanine biosynthesis in Nitrosomonas marina

Class: Amino-acid biosynthesis. Proteins placed by automatic annotation (unreviewed entries).

Sub-pathway: D-alanine from L-alanine
Step 1 of 1: alanine racemase (EC 5.1.1.1). Genes: SAMN05216326_12810 (A0A1I0EK20)
  L-alanine = D-alanine [RHEA:20249]
